One subsystem of Gut microbiome atlas model msp_0292, a genome-scale metabolic model of unclassified Lachnospiraceae (metagenomic species pangenome msp_0292): 3 reactions.
The model file names no subsystems; reactions are grouped by the subsystem or pathway that their identifiers have in BiGG, VMH, KEGG or MetaCyc, so a group may be only a fragment of its pathway.

reaction | equation | compartment | EC | gene rule | PMID
ATP:pyridoxal 5'-phosphotransferase | ATP + Pyridoxal => ADP + Pyridoxal phosphate | cytosol | 2.7.1.35 | - | -
O-Phospho-4-hydroxy-L-threonine:2-oxoglutarate aminotransferase | 2-Oxoglutarate + 4-(Phosphonooxy)-threonine <=> L-Glutamate + 2-Oxo-3-hydroxy-4-phosphobutanoate | cytosol | 2.6.1.52 | - | -
O-Phospho-4-hydroxy-L-threonine phospho-lyase (adding water) | H2O + 4-(Phosphonooxy)-threonine => Phosphate + H+ + 4-Hydroxy-L-threonine | cytosol | 4.2.3.1 | - | -

Subsystem: Vitamin B6 metabolism